Pathway: Pyruvate metabolism - Streptomyces koelreuteriae
KEGG pathway skg00620
Organism: Streptomyces koelreuteriae (Prokaryotes > Bacteria > Actinomycetota > Streptomyces)
Projected from a reference pathway through KEGG orthologs, so not all of it need apply to this organism.
Class: Metabolism > Carbohydrate metabolism

## Pyruvate oxidation, pyruvate => acetyl-CoA (module M00307, complete in this genome)
1) Pyruvate + Thiamin diphosphate => 2-(alpha-Hydroxyethyl)thiamine diphosphate. Pyruvate + Thiamin diphosphate <=> 2-(alpha-Hydroxyethyl)thiamine diphosphate + CO2 (R00014, EC 1.2.4.1). Catalysed by pyruvate dehydrogenase E1 component: aceE (KJK29_26765), aceE (KJK29_27930).
2) 2-(alpha-Hydroxyethyl)thiamine diphosphate + Enzyme N6-(lipoyl)lysine <=> [Dihydrolipoyllysine-residue acetyltransferase] S-acetyldihydrolipoyllysine + Thiamin diphosphate (R03270, EC 1.2.4.1). Catalysed by pyruvate dehydrogenase E1 component: aceE.
3) [Dihydrolipoyllysine-residue acetyltransferase] S-acetyldihydrolipoyllysine <=> Acetyl-CoA + Enzyme N6-(dihydrolipoyl)lysine. Acetyl-CoA + Enzyme N6-(dihydrolipoyl)lysine <=> CoA + [Dihydrolipoyllysine-residue acetyltransferase] S-acetyldihydrolipoyllysine (R02569, EC 2.3.1.12). Catalysed by pyruvate dehydrogenase E2 component (dihydrolipoyllysine-residue acetyltransferase): sucB (KJK29_27940).
- Alternative to steps 1-3: Pyruvate => Acetyl-CoA. Pyruvate + CoA + NAD+ <=> Acetyl-CoA + CO2 + NADH + H+ (R00209, EC 1.2.1.104). Catalysed by pyruvate dehydrogenase E1 component: aceE; dihydrolipoyl dehydrogenase: lpdA (KJK29_27945); pyruvate dehydrogenase E2 component (dihydrolipoyllysine-residue acetyltransferase): sucB. Alternatively: 2 Reduced ferredoxin + Acetyl-CoA + CO2 + 2 H+ <=> 2 Oxidized ferredoxin + Pyruvate + CoA (R01196, EC 1.2.7.11). Catalysed by 2-oxoglutarate/2-oxoacid ferredoxin oxidoreductase subunit alpha: KJK29_14545; 2-oxoglutarate/2-oxoacid ferredoxin oxidoreductase subunit beta: KJK29_14550.
4) Enzyme N6-(dihydrolipoyl)lysine <=> Enzyme N6-(lipoyl)lysine. Enzyme N6-(dihydrolipoyl)lysine + NAD+ <=> Enzyme N6-(lipoyl)lysine + NADH + H+ (R07618, EC 1.8.1.4). Catalysed by dihydrolipoyl dehydrogenase: lpdA.

## Phosphate acetyltransferase-acetate kinase pathway, acetyl-CoA => acetate (module M00579, complete in this genome)
1) Acetyl-CoA <=> Acetyl phosphate. Acetyl-CoA + Orthophosphate <=> CoA + Acetyl phosphate (R00230, EC 2.3.1.8). Catalysed by phosphate acetyltransferase: pta (KJK29_10655).
2) Acetyl phosphate <=> Acetate. ATP + Acetate <=> ADP + Acetyl phosphate (R00315, EC 2.7.2.1). Catalysed by acetate kinase: KJK29_10660.

## CAM (Crassulacean acid metabolism), dark (module M00168, complete in this genome)
1) Phosphoenolpyruvate + CO2 => Oxaloacetate. Orthophosphate + Oxaloacetate <=> H2O + Phosphoenolpyruvate + CO2 (R00345, EC 4.1.1.31). Catalysed by phosphoenolpyruvate carboxylase: ppc (KJK29_22360).
2) Oxaloacetate <=> (S)-Malate. (S)-Malate + NAD+ <=> Oxaloacetate + NADH + H+ (R00342, EC 1.1.1.37). Catalysed by malate dehydrogenase: KJK29_13425.

## Further reactions
- Pyruvate <=> Phosphoenolpyruvate. ATP + Pyruvate + Orthophosphate <=> AMP + Phosphoenolpyruvate + Diphosphate (R00206, EC 2.7.9.1). Catalysed by pyruvate, orthophosphate dikinase: ppdK (KJK29_26070).
- Phosphoenolpyruvate => Pyruvate. ATP + Pyruvate <=> ADP + Phosphoenolpyruvate (R00200, EC 2.7.1.40). Catalysed by pyruvate kinase: pyk (KJK29_10665), pyk (KJK29_28925).
- Acetyl phosphate => Acetate. Acetyl phosphate + H2O <=> Acetate + Orthophosphate (R00317, EC 3.6.1.7). Catalysed by acylphosphatase: KJK29_09685.
- Acetate <=> Acetyl-CoA. ATP + Acetate + CoA <=> ADP + Acetyl-CoA + Orthophosphate (R00229, EC 6.2.1.13). Catalysed by acetate---CoA ligase (ADP-forming): KJK29_21450.
- Acetate <=> Acetyl adenylate. ATP + Acetate <=> Diphosphate + Acetyl adenylate (R00316, EC 6.2.1.1). Catalysed by acetyl-CoA synthetase: KJK29_06235, acs (KJK29_16510).
- Acetyl adenylate <=> Acetyl-CoA. Acetyl adenylate + CoA <=> AMP + Acetyl-CoA (R00236, EC 6.2.1.1). Catalysed by acetyl-CoA synthetase: KJK29_06235, acs.
- Acetyl-CoA => Acetoacetyl-CoA. 2 Acetyl-CoA <=> CoA + Acetoacetyl-CoA (R00238, EC 2.3.1.9). Catalysed by acetyl-CoA C-acetyltransferase: KJK29_04355, KJK29_10785, KJK29_15155, KJK29_22595, KJK29_37405.
- Acetyl-CoA => (S)-Malate. (S)-Malate + CoA <=> Acetyl-CoA + H2O + Glyoxylate (R00472, EC 2.3.3.9). Catalysed by malate synthase: aceB (KJK29_05990), aceB (KJK29_36145).
- (S)-Malate <=> Pyruvate. (S)-Malate + NAD+ <=> Pyruvate + CO2 + NADH + H+ (R00214, EC 1.1.1.38). Catalysed by malate dehydrogenase (oxaloacetate-decarboxylating): KJK29_11235, KJK29_23260, KJK29_36285.
- Pyruvate => Acetate. Pyruvate + Ubiquinone + H2O <=> Acetate + Ubiquinol + CO2 (R03145, EC 1.2.5.1). Catalysed by pyruvate dehydrogenase (quinone): KJK29_06425.
- Acetyl-CoA => Malonyl-CoA. ATP + Acetyl-CoA + HCO3- <=> ADP + Orthophosphate + Malonyl-CoA (R00742, EC 6.4.1.2). Catalysed by acetyl-CoA/propionyl-CoA/long-chain acyl-CoA carboxylase, biotin carboxylase, biotin carboxyl carrier protein: KJK29_12770.
- Acetyl-CoA => alpha-Isopropylmalate. alpha-Isopropylmalate + CoA <=> Acetyl-CoA + 3-Methyl-2-oxobutanoic acid + H2O (R01213, EC 2.3.3.13). Catalysed by 2-isopropylmalate synthase: cimA (KJK29_09980), KJK29_10390, leuA (KJK29_25820).
- Phosphoenolpyruvate => Pyruvate. Nucleoside triphosphate + Pyruvate <=> NDP + Phosphoenolpyruvate (R02320, EC 2.7.1.40). Catalysed by pyruvate kinase: pyk.
- Oxaloacetate <=> Phosphoenolpyruvate. GTP + Oxaloacetate <=> GDP + Phosphoenolpyruvate + CO2 (R00431, EC 4.1.1.32). Catalysed by phosphoenolpyruvate carboxykinase (GTP): KJK29_12535.
- Oxaloacetate <=> Phosphoenolpyruvate. ITP + Oxaloacetate <=> IDP + Phosphoenolpyruvate + CO2 (R00726, EC 4.1.1.32). Catalysed by phosphoenolpyruvate carboxykinase (GTP): KJK29_12535.
- (S)-Malate <=> Fumarate. (S)-Malate <=> Fumarate + H2O (R01082, EC 4.2.1.2). Catalysed by fumarate hydratase, class I: KJK29_12225; fumarate hydratase, class II: KJK29_12230.
- (S)-Lactate => Acetate. (S)-Lactate + Oxygen <=> Acetate + CO2 + H2O (R00319, EC 1.13.12.4). Catalysed by lactate 2-monooxygenase: KJK29_01785.
- Ethanol <=> Acetaldehyde. Ethanol + NADP+ <=> Acetaldehyde + NADPH + H+ (R00746, EC 1.1.1.2). Catalysed by alcohol dehydrogenase (NADP+): KJK29_12680.
- Acetaldehyde <=> Acetyl-CoA. Acetaldehyde + CoA + NAD+ <=> Acetyl-CoA + NADH + H+ (R00228, EC 1.2.1.10). Catalysed by acetaldehyde dehydrogenase: KJK29_37260.
- Acetaldehyde <=> Acetate. Acetaldehyde + NAD+ + H2O <=> Acetate + NADH + H+ (R00710, EC 1.2.1.3). Catalysed by aldehyde dehydrogenase (NAD+): KJK29_12810, KJK29_16235, KJK29_27105, KJK29_30750, KJK29_36535.
- Acetaldehyde <=> Acetate. Acetaldehyde + NADP+ + H2O <=> Acetate + NADPH + H+ (R00711, EC 1.2.1.-). Catalysed by aldehyde dehydrogenase: KJK29_34815.
- Ethanol <=> Acetaldehyde. Ethanol + NAD+ <=> Acetaldehyde + NADH + H+ (R00754, EC 1.1.1.1). Catalysed by S-(hydroxymethyl)glutathione dehydrogenase / alcohol dehydrogenase: KJK29_27200, KJK29_30755.
- (R)-S-Lactoylglutathione => (R)-Lactate. (R)-S-Lactoylglutathione + H2O <=> Glutathione + (R)-Lactate (R01736, EC 3.1.2.6). Catalysed by hydroxyacylglutathione hydrolase: KJK29_31860.

## Modules complete in this genome
- Phosphate acetyltransferase-acetate kinase pathway, acetyl-CoA => acetate (M00579)
- CAM (Crassulacean acid metabolism), dark (M00168)
- Pyruvate oxidation, pyruvate => acetyl-CoA (M00307)
